Citrate cycle (TCA cycle) in Candidatus Portiera aleyrodidarum BT-B-HRs
Subsystem of KBase model GCF_000300075.1, a genome-scale metabolic model of Candidatus Portiera aleyrodidarum BT-B-HRs. It holds 5 reactions and 2 genes.
The model file names no subsystems; reactions are grouped by the subsystem or pathway that their identifiers have in BiGG, VMH, KEGG or MetaCyc, so a group may be only a fragment of its pathway.

1. Succinate:CoA ligase (ADP-forming) (rxn00285_c0), EC 6.2.1.5
   ATP + CoA + Succinate -> ADP + Phosphate + Succinyl-CoA  (cytosol)

2. succinyl-CoA:enzyme N6-(dihydrolipoyl)lysine S-succinyltransferase (rxn01872_c0), EC 2.3.1.61
   Succinyl-CoA + Dihydrolipoamide <-> CoA + S-Succinyldihydrolipoamide  (cytosol)
   Genes: C530_RS00590

3. 3-Carboxy-1-hydroxypropyl-ThPP:lipoamde (rxn02376_c0), EC 1.2.4.2
   Lipoamide + 3-Carboxy-1-hydroxypropyl-ThPP <-> TPP + S-Succinyldihydrolipoamide  (cytosol)
   Genes: C530_RS00585

4. 2-Oxoglutarate:Thiamin diphosphate 2-oxidoreductase(decarboxylating (rxn00441_c0), EC 1.2.4.2
   2-Oxoglutarate + TPP + H+ -> CO2 + 3-Carboxy-1-hydroxypropyl-ThPP  (cytosol)
   Genes: C530_RS00585

5. (S)-malate hydro-lyase (fumarate-forming) (rxn00799_c0), EC 4.2.1.2
   L-Malate -> H2O + Fumarate  (cytosol)